Reactions with no subsystem in Bacteroides ovatus ERR2230063
Subsystem of AGORA2 Bacteroides ovatus ERR2230063, a genome-scale metabolic model of Bacteroides ovatus ERR2230063, version 2.01. It holds 11 reactions and 3 genes.

- ADP [cytosol] + 4 proton [periplasm] + hydrogenphosphate [cytosol] => ATP [cytosol] + Water [cytosol] + 3 proton [cytosol]. ATP synthase (four protons for one ATP), periplasmatic, no gene assigned.
- 2 proton [cytosol] + 0.5 O2 [cytosol] + Ubiquinol-8 [cytosol] => Water [cytosol] + 2 proton [periplasm] + Ubiquinone-8 [cytosol]. cytochrome oxidase bd (ubiquinol-8: 2 protons), periplasmatic, no gene assigned.
- Reduced ferredoxin => Oxidized ferredoxin + Hydrogen in the cytosol. hydrogen:ferredoxin oxidoreductase (EC 1.12.7.2), no gene assigned.
- Hydrogen [cytosol] + 2 proton [cytosol] + Ubiquinone-8 [cytosol] => 2 proton [periplasm] + Ubiquinol-8 [cytosol]. hydrogenase (ubiquinone-8: 2 protons), periplasmatic, no gene assigned.
- proton + Nicotinamide adenine dinucleotide - reduced + Ubiquinone-8 => Nicotinamide adenine dinucleotide + Ubiquinol-8 in the cytosol. NADH dehydrogenase (ubiquinone-8 ) (EC 1.6.5.3), encoded by ERR2230063.contigs.RAST.CDS.1565 or ERR2230063.contigs.RAST.CDS.720.
- 4.5 proton [cytosol] + Nicotinamide adenine dinucleotide - reduced [cytosol] + Ubiquinone-8 [cytosol] => 3.5 proton [periplasm] + Nicotinamide adenine dinucleotide [cytosol] + Ubiquinol-8 [cytosol]. NADH dehydrogenase (ubiquinone-8 & 3.5 protons), periplasmatic, no gene assigned.
- 2-Demethylmenaquinone 8 + proton + Nicotinamide adenine dinucleotide - reduced => 2-Demethylmenaquinol 8 + Nicotinamide adenine dinucleotide in the cytosol. NADH dehydrogenase (demethylmenaquinone-8 & 0 protons) (EC 1.6.5.3), encoded by ERR2230063.contigs.RAST.CDS.720 or ERR2230063.contigs.RAST.CDS.1565.
- 6 Ferricytochrome c + 2 Water + Ammonium <=> 6 Ferrocytochrome C + 8 proton + Nitrite in the cytosol. Cytochrome c nitrite reductase (EC 1.7.2.2), encoded by ERR2230063.contigs.RAST.CDS.1019.
- 2 proton [cytosol] + Menaquinol 8 [cytosol] + 0.5 O2 [cytosol] => Water [cytosol] + 2 proton [periplasm] + Menaquinone 8 [cytosol]. cytochrome oxidase bd (menaquinol-8: 2 protons), periplasmatic, no gene assigned.
- proton + Menaquinone 8 + Nicotinamide adenine dinucleotide - reduced => Menaquinol 8 + Nicotinamide adenine dinucleotide in the cytosol. NADH dehydrogenase (menaquinone-8 & 0 protons) (EC 1.6.5.3), encoded by ERR2230063.contigs.RAST.CDS.720 or ERR2230063.contigs.RAST.CDS.1565.
- 0.0030965 10-Formyltetrahydrofolate + 0.0030965 2-Demethylmenaquinone 8 + 0.0030965 5-Methyltetrahydrofolate + 0.0030965 acyl carrier protein + 0.025011 Peptidoglycan polymer (n subunits) + 0.0030965 Adenosylcobalamin + 0.42793 L-alanine + 0.0030965 S-Adenosyl-L-methionine + 0.2467 L-arginine + 0.20083 L-asparagine + 0.20083 L-aspartate + 40.1102 ATP + 0.0030965 calcium(2+) + 0.0030965 Chloride + 0.010648 cardiolipin (tetraoctadecanoyl, n-C18:0) + 0.010648 cardiolipin (14-methyl-hexadecanoyl, anteiso-C17) + 0.010648 cardiolipin (15-methyl-hexadecanoyl, iso-C17) + 0.0030965 Coenzyme A + 0.0030965 Co2+ + 0.025011 core oligosaccharide lipid A + 0.084104 CTP + 0.0030965 Cu2+ + 0.076147 L-cysteine + 0.018625 dATP + 0.013419 dCTP + 0.013419 dGTP + DNA replication + 0.02504 dTDP-L-rhamnose + 0.018625 dTTP + 0.0030965 Flavin adenine dinucleotide oxidized + 0.0030965 Fe2+ + 0.0030965 Fe3+ + 0.21909 L-glutamine + 0.21909 L-glutamate + 0.50987 Glycine + 0.0030965 Reduced glutathione + 0.13541 GTP + 35.5403 Water + 0.079264 L-histidine + 0.2418 L-isoleucine + 0.0030965 potassium + 0.02504 KDO(2)-lipid IV(A) with laurate + 0.37539 L-leucine + 0.28544 L-lysine + 0.1278 L-methionine + 0.0030965 magnesium + 0.0030965 Mn2+ + 0.0030965 Menaquinone 8 + 0.0030965 Nicotinamide adenine dinucleotide + 0.0030965 Nicotinamide adenine dinucleotide phosphate + 0.010648 phosphatidylethanolamine (dioctadecanoyl, n-C18:0) + 0.010648 Phosphatidylethanolamine (14-methyl-hexadecanoyl, anteiso-C17) + 0.010648 Phosphatidylethanolamine (15-methyl-hexadecanoyl, iso-C17) + 0.010648 Phosphatidylglycerol (dioctadecanoyl, n-C18:0) + 0.010648 Phosphatidylglycerol (14-methyl-hexadecanoyl, anteiso-C17) + 0.010648 Phosphatidylglycerol (15-methyl-hexadecanoyl, iso-C17) + 0.15452 L-phenylalanine + 0.0030965 Protoheme + 0.18435 L-proline + Protein biosynthesis + 0.0030965 Putrescine + 0.0030965 Pyridoxal 5-phosphate + 0.0030965 Ubiquinone-8 + 0.0030965 Riboflavin + RNA transcription + 0.17946 L-serine + 0.0030965 Siroheme + 0.0030965 sulfate + 0.0030965 Spermidine + 0.0030965 5,6,7,8-Tetrahydrofolate + 0.0030965 Thiamine diphosphate + 0.21107 L-threonine + 0.047202 L-tryptophan + 0.12068 L-tyrosine + 0.025011 Undecaprenyl diphosphate + 0.090832 UTP + 0.35223 L-valine + 0.0030965 Zinc => 0.025011 Peptidoglycan polymer (n-1 subunits) + 40 ADP + 0.0030965 apoprotein + Produced biomass + 0.0030965 Cobinamide + 0.0030965 5,6-Dimethylbenzimidazole + 40 proton + 39.9969 hydrogenphosphate + 0.48461 Diphosphate in the cytosol. bio1, no gene assigned.